Phenylalanine metabolism - Vibrio campbellii ATCC BAA-1116
KEGG pathway vca00360
Organism: Vibrio campbellii ATCC BAA-1116 (Prokaryotes > Bacteria > other Gammaproteobacteria > Vibrio)
Genes are placed on KEGG's reference pathway by orthology. The organism may not use every step.
Class: Metabolism > Amino acid metabolism

Reactions:
* Phenylpyruvate <=> L-Phenylalanine. L-Phenylalanine + 2-Oxoglutarate <=> Phenylpyruvate + L-Glutamate (R00694, EC 2.6.1.1, 2.6.1.57, 2.6.1.9). Catalysed by aspartate aminotransferase: M892_23050; histidinol-phosphate aminotransferase: M892_04015; aromatic-amino-acid transaminase: M892_03740.
* Phenylpyruvate => 2-Hydroxyphenylacetate. Phenylpyruvate + Oxygen <=> 2-Hydroxyphenylacetate + CO2 (R01372, EC 1.13.11.27). Catalysed by 4-hydroxyphenylpyruvate dioxygenase: M892_02455.
* L-Phenylalanine => N-Acetyl-L-phenylalanine. Acetyl-CoA + L-Phenylalanine <=> CoA + N-Acetyl-L-phenylalanine (R00693, EC 2.3.1.53). Catalysed by L-phenylalanine/L-methionine N-acetyltransferase: M892_25725.
* L-Phenylalanine => 2-Phenylacetamide. L-Phenylalanine + Oxygen <=> 2-Phenylacetamide + CO2 (R00698, EC 1.11.1.21). Catalysed by catalase-peroxidase: M892_04305.
* L-Phenylalanine => L-Tyrosine. Tetrahydrobiopterin + L-Phenylalanine + Oxygen <=> Dihydrobiopterin + L-Tyrosine + H2O (R01795, EC 1.14.16.1). Catalysed by phenylalanine-4-hydroxylase: phhA (M892_24285).

Compounds on the reference map, across all species:
Pyruvate; Acetyl-CoA; Succinate; L-Phenylalanine; L-Tyrosine; Acetaldehyde; Succinyl-CoA; Fumarate; Phenylpyruvate; trans-Cinnamate; Benzoyl-CoA; Phenylacetyl-CoA; 2-Hydroxy-2,4-pentadienoate; Phenylacetaldehyde; 4-Hydroxyphenylacetate; 3-(2-Hydroxyphenyl)propanoate; trans-2-Hydroxycinnamate; alpha-Oxo-benzeneacetic acid; 3-Oxoadipyl-CoA; D-Phenylalanine; 2-Phenylacetamide; 2-Hydroxy-3-phenylpropenoate; N-Acetyl-L-phenylalanine; 4-Hydroxy-2-oxopentanoate; 3-(2,3-Dihydroxyphenyl)propanoate; Phenylacetylglutamine; 2-Hydroxy-6-oxonona-2,4-diene-1,9-dioate; Phenethylamine; 3-Hydroxyphenylacetate; Phenylacetylglycine; Phenyllactate; Phenylpropanoate; 2-Hydroxyphenylacetate; Phenylethyl alcohol; 2,6-Dihydroxyphenylacetate; Phenylacetic acid; 3-(3-Hydroxyphenyl)propanoic acid; cis-3-(Carboxy-ethyl)-3,5-cyclo-hexadiene-1,2-diol; trans-3-Hydroxycinnamate; cis-3-(3-Carboxyethenyl)-3,5-cyclohexadiene-1,2-diol; trans-2,3-Dihydroxycinnamate; 2-Hydroxy-6-ketononatrienedioate; 5-Carboxy-2-pentenoyl-CoA; (3S)-3-Hydroxyadipyl-CoA; Phenylglyoxylyl-CoA; 3-Oxo-5,6-dehydrosuberyl-CoA; 3-Oxo-5,6-dehydrosuberyl-CoA semialdehyde; 2-Oxepin-2(3H)-ylideneacetyl-CoA; 2-(1,2-Epoxy-1,2-dihydrophenyl)acetyl-CoA

Related pathways:
* Glycolysis / Gluconeogenesis; Citrate cycle (TCA cycle); Tyrosine metabolism; Benzoate degradation; Phenylalanine, tyrosine and tryptophan biosynthesis; Styrene degradation
